Organism: [Torrubiella] hemipterigena. Proteins placed by automatic annotation (unreviewed entries).

Sub-pathway: (S)-allantoin from urate
Step 1 of 3: factor independent urate hydroxylase (EC 1.7.3.3). Genes: VHEMI06365 (A0A0A1TKZ5)
  urate + O2 + H2O = 5-hydroxyisourate + H2O2 [RHEA:21368]

Pathway: urate degradation (purine metabolism) in [Torrubiella] hemipterigena.
